L-leucine biosynthesis in Trichophyton benhamiae CBS 112371

Class: Amino-acid biosynthesis. Proteins placed by automatic annotation (unreviewed entries).

Sub-pathway: L-leucine from 3-methyl-2-oxobutanoate
Step 2 of 4: 3-isopropylmalate dehydratase (EC 4.2.1.33). Genes: ARB_01330 (D4AYR1)
  (2R,3S)-3-isopropylmalate = (2S)-2-isopropylmalate [RHEA:32287]
Step 3 of 4: 3-isopropylmalate dehydrogenase (EC 1.1.1.85). Genes: ARB_02135 (D4B107)
  (2R,3S)-3-isopropylmalate + NAD(+) = 4-methyl-2-oxopentanoate + CO2 + NADH [RHEA:32271]
